Gluconeogenesis in Phenylobacterium deserti

Class: Carbohydrate biosynthesis. Proteins placed by automatic annotation (unreviewed entries).

Member: phosphoenolpyruvate carboxykinase (GTP) (EC 4.1.1.32). Genes: pckG (DJ018_10135, A0A328ACM4)
  oxaloacetate + GTP = phosphoenolpyruvate + GDP + CO2 [RHEA:10388]
Member: glucose-6-phosphate isomerase (EC 5.3.1.9). Genes: pgi (DJ018_07345, A0A328AT47)
  alpha-D-glucose 6-phosphate = beta-D-fructose 6-phosphate [RHEA:11816]
Member: triose-phosphate isomerase (EC 5.3.1.1). Genes: tpiA (DJ018_12350, A0A328AE62)
  D-glyceraldehyde 3-phosphate = dihydroxyacetone phosphate [RHEA:18585]
